# sstr3
Organism: Danio rerio

Ligands in cell-cell communication lists:
- sst1.1: listed by CellChatDB, ConnectomeDB2025; SOMATOSTATIN signalling; secreted signaling; KEGG: mmu04080; inferred from the human pair; PMID 1337145, 7988476, 8097479
- cenps: listed by CellChatDB; SOMATOSTATIN signalling; secreted signaling; KEGG: mmu04080
- sst1.2: listed by CellChatDB; SOMATOSTATIN signalling; secreted signaling; KEGG: mmu04080
- sst6.1: listed by ConnectomeDB2025; inferred from the human pair; PMID 9125122, 9650799